Phosphatidylglycerol biosynthesis in Psychrobacter pasteurii

Class: Phospholipid metabolism. Proteins placed by automatic annotation (unreviewed entries).

Sub-pathway: phosphatidylglycerol from CDP-diacylglycerol
Step 2 of 2: phosphatidylglycerophosphatase (EC 3.1.3.27). Genes: pgpA (A1019T_01757, A0A1R4EH49)
  a 1,2-diacyl-sn-glycero-3-phospho-(1'-sn-glycero-3'-phosphate) + H2O = a 1,2-diacyl-sn-glycero-3-phospho-(1'-sn-glycerol) + phosphate [RHEA:33751]
